Pathway: Biosynthesis of siderophore group nonribosomal peptides - Edwardsiella piscicida EIB202
KEGG pathway etr01053
Organism: Edwardsiella piscicida EIB202 (Prokaryotes > Bacteria > Enterobacteria > Edwardsiella)
Genes are placed on KEGG's reference pathway by orthology. The organism may not use every step.
Class: Metabolism > Metabolism of terpenoids and polyketides

Reactions:
  Chorismate <=> Isochorismate (R01717, EC 5.4.4.2). Catalysed by menaquinone-specific isochorismate synthase: menF (ETAE_2359).
  2,3-Dihydroxybenzoate => Enterochelin. 6 ATP + 3 2,3-Dihydroxybenzoate + 3 L-Serine <=> Enterochelin + 6 AMP + 6 Diphosphate (R07644, EC 6.3.2.14). Catalysed by enterobactin synthetase component D / holo-[acyl-carrier protein] synthase: ETAE_2024.

Other genes on the map:
  /: holo-[acyl-carrier protein] synthase [EC:6.3.2.14 2.7.8.7]
